Organism: Solanum tuberosum
Source: MapMan bin assignment (Mercator4 v7, UniTato)

Subgroup 1 (1):
Soltu.DM.08G028440

1 (1):
Soltu.DM.01G049740

Subgroup 3 (2):
Soltu.DM.03G026370, Soltu.DM.05G006140

4 (1):
Soltu.DM.08G019720

Subgroup 5 (1):
Soltu.DM.11G022950

MapMan bin: 29 > 2 > 5 > 3
Identifier: 29.2.5.3
Parent bin: Plant organogenesis > root formation > Casparian strip
Child terms with annotated genes: 29 > 2 > 5 > 3 > 5 (1); 29 > 2 > 5 > 3 > 1 (1); 29 > 2 > 5 > 3 > 3 (2); 29 > 2 > 5 > 3 > 4 (1); 29 > 2 > 5 > 3 > 2 (1)
